One subsystem of AGORA2 Corynebacterium aurimucosum ATCC 700975, a genome-scale metabolic model of Corynebacterium aurimucosum ATCC 700975, version 2.01: 138 reactions and 81 genes.

1. L-Dopa transport in via proton symport
   L-dopa [extracellular space] + H+ [extracellular space] => L-dopa [cytosol] + H+ [cytosol]

2. L-Dopa/Dopamine antiport
   L-dopa [extracellular space] + Dopamine [cytosol] <=> L-dopa [cytosol] + Dopamine [extracellular space]
   Genes: 548476.7.1255_26.peg

3. 3-Methyl-2-oxopentanoate transport via proton symport reversible
   3-methyl-2-oxopentanoate [extracellular space] + H+ [extracellular space] <=> 3-methyl-2-oxopentanoate [cytosol] + H+ [cytosol]

4. 4-aminobenzoic acid transport via proton symport
   4-Aminobenzoate [extracellular space] + H+ [extracellular space] => 4-Aminobenzoate [cytosol] + H+ [cytosol]

5. 4-Hydroxybenzoate transport via proton symport
   4-hydroxybenzoate [extracellular space] + H+ [extracellular space] <=> 4-hydroxybenzoate [cytosol] + H+ [cytosol]
   MetaNetX MNXR5264

6. L-Dopa transport in via proton symport
   5-hydroxy-L-tryptophan [extracellular space] + H+ [extracellular space] => 5-hydroxy-L-tryptophan [cytosol] + H+ [cytosol]

7. Transport of 4-Aminobutyrate  via Proton Symport, Reversible
   4-Aminobutanoate [extracellular space] + H+ [extracellular space] <=> 4-Aminobutanoate [cytosol] + H+ [cytosol]
   Genes: g.2212.peg.65 or g.2212.peg.234
   MetaNetX MNXR94994

8. N-Acetyl-D-glucosamine transport via PEP:Pyr PTS, EC 2.7.1.69
   N-acetyl-D-glucosamine [extracellular space] + Phosphoenolpyruvate [cytosol] => N-acetyl-D-glucosamine 6-phosphate(2-) [cytosol] + Pyruvate [cytosol]
   Genes: g.2212.peg.1335 and g.2212.peg.1335 and g.2212.peg.700 and g.2212.peg.668
   MetaNetX MNXR81468

9. R acetoin diffusion
   (R)-Acetoin [extracellular space] <=> (R)-Acetoin [cytosol]

10. acetate transporter
   Acetate [extracellular space] <=> Acetate [cytosol]

11. Adenosine Transport Cnt3
   Adenosine [extracellular space] + H+ [extracellular space] <=> Adenosine [cytosol] + H+ [cytosol]
   Genes: g.2212.peg.1289
   MetaNetX MNXR491

12. 2-oxoglutarate reversible transport via symport
   2-Oxoglutarate [extracellular space] + H+ [extracellular space] <=> 2-Oxoglutarate [cytosol] + H+ [cytosol]
   Genes: g.2212.peg.1799
   MetaNetX MNXR599

13. L-alanyl-L-aspartate transport via ABC system
   L-alanyl-L-aspartate [extracellular space] + ATP [cytosol] + H2O [cytosol] => ADP [cytosol] + L-alanyl-L-aspartate [cytosol] + H+ [cytosol] + phosphate [cytosol]
   Genes: g.2212.peg.1785 or g.2212.peg.1060 or (g.2212.peg.218 or g.2212.peg.908) or g.2212.peg.1295
   MetaNetX MNXR66728

14. L-alanyl-L-glutamine transport via ABC system
   L-alanyl-L-glutamine [extracellular space] + ATP [cytosol] + H2O [cytosol] => ADP [cytosol] + L-alanyl-L-glutamine [cytosol] + H+ [cytosol] + phosphate [cytosol]
   Genes: g.2212.peg.1785 or g.2212.peg.1060 or (g.2212.peg.908 or g.2212.peg.218) or g.2212.peg.1295
   MetaNetX MNXR66733

15. L-alanyl-L-glutamate transport via ABC system
   L-alanyl-L-glutamate [extracellular space] + ATP [cytosol] + H2O [cytosol] => ADP [cytosol] + L-alanyl-L-glutamate [cytosol] + H+ [cytosol] + phosphate [cytosol]
   Genes: g.2212.peg.1785 or g.2212.peg.1060 or (g.2212.peg.218 or g.2212.peg.908) or g.2212.peg.1295
   MetaNetX MNXR27782

16. L-alanylglycine transport via ABC system
   L-alanylglycine [extracellular space] + ATP [cytosol] + H2O [cytosol] => ADP [cytosol] + L-alanylglycine [cytosol] + H+ [cytosol] + phosphate [cytosol]
   Genes: g.2212.peg.1785 or g.2212.peg.1060 or (g.2212.peg.908 or g.2212.peg.218) or g.2212.peg.1295
   MetaNetX MNXR66734

17. L-alanyl-L-histidine transport via ABC system
   L-alanyl-L-histidine [extracellular space] + ATP [cytosol] + H2O [cytosol] => ADP [cytosol] + L-alanyl-L-histidine [cytosol] + H+ [cytosol] + phosphate [cytosol]
   Genes: g.2212.peg.1785 or g.2212.peg.1060 or (g.2212.peg.218 or g.2212.peg.908) or g.2212.peg.1295
   MetaNetX MNXR66735

18. L-alanyl-L-leucine transport via ABC system
   L-alanyl-L-leucine [extracellular space] + ATP [cytosol] + H2O [cytosol] => ADP [cytosol] + L-alanyl-L-leucine [cytosol] + H+ [cytosol] + phosphate [cytosol]
   Genes: g.2212.peg.1785 or g.2212.peg.1060 or (g.2212.peg.908 or g.2212.peg.218) or g.2212.peg.1295
   MetaNetX MNXR66736

19. L-alanyl-L-threonine transport via ABC system
   L-alanyl-L-threonine [extracellular space] + ATP [cytosol] + H2O [cytosol] => ADP [cytosol] + L-alanyl-L-threonine [cytosol] + H+ [cytosol] + phosphate [cytosol]
   Genes: g.2212.peg.1785 or g.2212.peg.1060 or (g.2212.peg.908 or g.2212.peg.218) or g.2212.peg.1295
   MetaNetX MNXR79909

20. Alanine-Sodium symporter
   L-alanine [extracellular space] + Sodium [extracellular space] <=> L-alanine [cytosol] + Sodium [cytosol]
   Genes: g.2212.peg.1121
   MetaNetX MNXR637

21. arbutin transport via PEP:Pyr PTS
   Arbutin [extracellular space] + Phosphoenolpyruvate [cytosol] => Arbutin 6-phosphate [cytosol] + Pyruvate [cytosol]
   Genes: g.2212.peg.1730 and g.2212.peg.700 and g.2212.peg.668 and g.2212.peg.1730 and g.2212.peg.1730
   MetaNetX MNXR27756

22. L-arabinose transport via ABC system, EC 3.6.3.17
   L-arabinose [extracellular space] + ATP [cytosol] + H2O [cytosol] => ADP [cytosol] + L-arabinose [cytosol] + H+ [cytosol] + phosphate [cytosol]
   Genes: unknown gene and g.2212.peg.604 and g.2212.peg.22
   MetaNetX MNXR774

23. L-asparate transport via proton symport (3 H)
   L-aspartate [extracellular space] + 3 H+ [extracellular space] => L-aspartate [cytosol] + 3 H+ [cytosol]
   Genes: unknown gene and g.2212.peg.215
   MetaNetX MNXR875

24. Transport of (R)-3-hydroxybutanoate [extraorganism-cytosol](passive)
   (R)-3-hydroxybutyrate [extracellular space] <=> (R)-3-hydroxybutyrate [cytosol]
   Genes: g.2212.peg.2132
   MetaNetX MNXR29431

25. Biotin transport via ABC system
   ATP [cytosol] + Biotin [extracellular space] + H2O [cytosol] => ADP [cytosol] + Biotin [cytosol] + H+ [cytosol] + phosphate [cytosol]
   Genes: 548476.7.1890_16.peg or 548476.7.1891_18.peg or 548476.7.1892_17.peg
   MetaNetX MNXR27598

26. Calcium transport via proton antiport, irreversible
   calcium(2+) [extracellular space] + H+ [cytosol] => calcium(2+) [cytosol] + H+ [extracellular space]
   MetaNetX MNXR1036

27. L-cysteinylglycine transport via ABC system
   ATP [cytosol] + L-cysteinylglycine [extracellular space] + H2O [cytosol] => ADP [cytosol] + L-cysteinylglycine [cytosol] + H+ [cytosol] + phosphate [cytosol]
   Genes: g.2212.peg.1785 or g.2212.peg.1060 or (g.2212.peg.218 or g.2212.peg.908) or g.2212.peg.1295
   MetaNetX MNXR1130

28. choline transport via proton symport, reversible
   Choline [extracellular space] + H+ [extracellular space] <=> Choline [cytosol] + H+ [cytosol]
   Genes: g.2212.peg.219 or g.2212.peg.2512 or g.2212.peg.779
   MetaNetX MNXR1146

29. CO2 Transporter via Diffusion
   CO2 [extracellular space] <=> CO2 [cytosol]
   MetaNetX MNXR96810

30. cobalt transport in/out via permease (no H+)
   Co2+ [cytosol] <=> Co2+ [extracellular space]
   Genes: g.2212.peg.819
   MetaNetX MNXR82021

31. Cytidine Transport in via Proton Symport, Reversible
   Cytidine [extracellular space] + H+ [extracellular space] <=> Cytidine [cytosol] + H+ [cytosol]
   Genes: g.2212.peg.1289
   MetaNetX MNXR1379

32. Copper transport via ABC system, EC 3.6.3.4
   ATP [cytosol] + Cu2+ [extracellular space] + H2O [cytosol] => ADP [cytosol] + Cu2+ [cytosol] + H+ [cytosol] + phosphate [cytosol]
   MetaNetX MNXR19990

33. deoxyadenosine transport in via proton symport reversible
   2-deoxyadenosine [extracellular space] + H+ [extracellular space] <=> 2-deoxyadenosine [cytosol] + H+ [cytosol]
   Genes: unknown gene and g.2212.peg.1289
   MetaNetX MNXR1406

34. deoxycytidine transport in via proton symport reversible
   Deoxycytidine [extracellular space] + H+ [extracellular space] <=> Deoxycytidine [cytosol] + H+ [cytosol]
   Genes: g.2212.peg.1289
   MetaNetX MNXR1480

35. Gemcitabine (2,2-difluorodeoxycytidine) Purine nucleoside ABC transporter
   ATP [cytosol] + Gemcitabine [extracellular space] + H2O [cytosol] => ADP [cytosol] + Gemcitabine [cytosol] + H+ [cytosol] + phosphate [cytosol]

36. 2,2-Difluorodeoxyuridine export
   2,2-Difluorodeoxyuridine [cytosol] => 2,2-Difluorodeoxyuridine [extracellular space]

37. deoxyguanosine transport in via proton symport
   Deoxyguanosine [extracellular space] + H+ [extracellular space] => Deoxyguanosine [cytosol] + H+ [cytosol]
   Genes: g.2212.peg.1289
   MetaNetX MNXR1529

38. deoxyinosine transport in via proton symport
   Deoxyinosine [extracellular space] + H+ [extracellular space] => Deoxyinosine [cytosol] + H+ [cytosol]
   Genes: g.2212.peg.1289
   MetaNetX MNXR1603

39. Dopamine transport out via proton symport
   Dopamine [cytosol] + H+ [cytosol] => Dopamine [extracellular space] + H+ [extracellular space]

40. deoxyuridine transport in via proton symport
   Deoxyuridine [extracellular space] + H+ [extracellular space] => Deoxyuridine [cytosol] + H+ [cytosol]
   Genes: g.2212.peg.1289
   MetaNetX MNXR1815

41. iron (II) transport via ABC system
   ATP [cytosol] + Fe2+ [extracellular space] + H2O [cytosol] => ADP [cytosol] + Fe2+ [cytosol] + H+ [cytosol] + phosphate [cytosol]
   Genes: g.2212.peg.2014
   MetaNetX MNXR2211

42. iron (III) transport via ABC system, EC 3.6.3.30
   ATP [cytosol] + Fe3+ [extracellular space] + H2O [cytosol] => ADP [cytosol] + Fe3+ [cytosol] + H+ [cytosol] + phosphate [cytosol]
   MetaNetX MNXR2227

43. iron (III) dicitrate transport via ABC system
   ATP [cytosol] + 2 Citrate [extracellular space] + Fe3+ [extracellular space] + H2O [cytosol] => ADP [cytosol] + 2 Citrate [cytosol] + Fe3+ [cytosol] + H+ [cytosol] + phosphate [cytosol]
   Genes: g.2212.peg.1173
   MetaNetX MNXR2236

44. formate transport via diffusion
   Formate [extracellular space] <=> Formate [cytosol]

45. D-fructose transport via PEP:Pyr PTS
   D-Fructose [extracellular space] + Phosphoenolpyruvate [cytosol] => D-Fructose 1-phosphate [cytosol] + Pyruvate [cytosol]
   Genes: g.2212.peg.549 and g.2212.peg.549 and g.2212.peg.700 and g.2212.peg.549 and g.2212.peg.668
   MetaNetX MNXR82881

46. Galactitol transport via PEP:Pyr PTS
   galactitol [extracellular space] + Phosphoenolpyruvate [cytosol] => Galactitol 1-phosphate [cytosol] + Pyruvate [cytosol]
   Genes: g.2212.peg.668 and g.2212.peg.700 and unknown genes
   MetaNetX MNXR2532

47. D-glucosamine transport via PEP:Pyr PTS
   D-Glucosamine [extracellular space] + Phosphoenolpyruvate [cytosol] => D-Glucosamine 6-phosphate [cytosol] + Pyruvate [cytosol]
   Genes: g.2212.peg.700 and g.2212.peg.668
   MetaNetX MNXR2545

48. Glycoaldehydye reversible transport
   glycolaldehyde [extracellular space] <=> glycolaldehyde [cytosol]
   MetaNetX MNXR2566

49. D-glucose transport via ABC system, EC 3.6.3.17
   ATP [cytosol] + D-glucose [extracellular space] + H2O [cytosol] => ADP [cytosol] + D-glucose [cytosol] + H+ [cytosol] + phosphate [cytosol]
   Genes: g.2212.peg.22 and g.2212.peg.604 and unknown gene
   MetaNetX MNXR93922

50. D-glucose transport via PEP:Pyr PTS
   D-glucose [extracellular space] + Phosphoenolpyruvate [cytosol] => D-Glucose 6-phosphate [cytosol] + Pyruvate [cytosol]
   Genes: g.2212.peg.700 and unknown gene and g.2212.peg.668 and unknown genes
   MetaNetX MNXR93928

51. L-glutamate transport via proton symport, reversible
   L-glutamate [extracellular space] + H+ [extracellular space] <=> L-glutamate [cytosol] + H+ [cytosol]
   Genes: g.2212.peg.2347
   MetaNetX MNXR31615

52. Na+/glutamate symport (reversible)
   L-glutamate [extracellular space] + Sodium [extracellular space] <=> L-glutamate [cytosol] + Sodium [cytosol]
   Genes: g.2212.peg.2347
   MetaNetX MNXR31616

53. Glycyl-L-asparagine transport via ABC system
   ATP [cytosol] + Glycyl-L-asparagine [extracellular space] + H2O [cytosol] => ADP [cytosol] + Glycyl-L-asparagine [cytosol] + H+ [cytosol] + phosphate [cytosol]
   Genes: g.2212.peg.1785 or g.2212.peg.1060 or (g.2212.peg.218 or g.2212.peg.908) or g.2212.peg.1295
   MetaNetX MNXR66738

54. Glycyl-L-aspartate transport via ABC system
   ATP [cytosol] + Glycyl-L-aspartate [extracellular space] + H2O [cytosol] => ADP [cytosol] + Glycyl-L-aspartate [cytosol] + H+ [cytosol] + phosphate [cytosol]
   Genes: g.2212.peg.1785 or g.2212.peg.1060 or (g.2212.peg.908 or g.2212.peg.218) or g.2212.peg.1295
   MetaNetX MNXR66732

55. Glycine betaine transport via ABC system
   ATP [cytosol] + glycine betaine [extracellular space] + H2O [cytosol] => ADP [cytosol] + glycine betaine [cytosol] + H+ [cytosol] + phosphate [cytosol]
   Genes: g.2212.peg.2141
   MetaNetX MNXR2744

56. Gly-Cys ABC transporter
   ATP [cytosol] + Gly-Cys [extracellular space] + H2O [cytosol] => ADP [cytosol] + Gly-Cys [cytosol] + H+ [cytosol] + phosphate [cytosol]
   Genes: g.2212.peg.1785 or g.2212.peg.1060 or (g.2212.peg.908 or g.2212.peg.218) or g.2212.peg.1295
   MetaNetX MNXR29608

57. Glycerol Transport via Channel
   Glycerol [cytosol] <=> Glycerol [extracellular space]
   Genes: g.2212.peg.1566
   MetaNetX MNXR100343

58. Glycyl-L-glutamine transport via ABC system
   ATP [cytosol] + Glycyl-L-glutamine [extracellular space] + H2O [cytosol] => ADP [cytosol] + Glycyl-L-glutamine [cytosol] + H+ [cytosol] + phosphate [cytosol]
   Genes: g.2212.peg.1785 or g.2212.peg.1060 or (g.2212.peg.218 or g.2212.peg.908) or g.2212.peg.1295
   MetaNetX MNXR66739

59. Glycyl-L-glutamate transport via ABC system
   ATP [cytosol] + Glycyl-L-glutamate [extracellular space] + H2O [cytosol] => ADP [cytosol] + Glycyl-L-glutamate [cytosol] + H+ [cytosol] + phosphate [cytosol]
   Genes: g.2212.peg.1785 or g.2212.peg.1060 or (g.2212.peg.218 or g.2212.peg.908) or g.2212.peg.1295
   MetaNetX MNXR66729

60. Transport of Glycylleucine by the Apical Pept1 Amino Acid Transporters
   Glycylleucine [extracellular space] + H+ [extracellular space] => Glycylleucine [cytosol] + H+ [cytosol]
   Genes: g.2212.peg.1785 or g.2212.peg.1060 or (g.2212.peg.218 or g.2212.peg.908) or g.2212.peg.1295
   MetaNetX MNXR100350

61. Glycyl-L-methionine transport via ABC system
   ATP [cytosol] + Glycyl-L-methionine [extracellular space] + H2O [cytosol] => ADP [cytosol] + Glycyl-L-methionine [cytosol] + H+ [cytosol] + phosphate [cytosol]
   Genes: g.2212.peg.1785 or g.2212.peg.1060 or (g.2212.peg.218 or g.2212.peg.908) or g.2212.peg.1295
   MetaNetX MNXR66730

62. Glycyl-L-phenylalanine transport via ABC system
   ATP [cytosol] + Glycylphenylalanine [extracellular space] + H2O [cytosol] => ADP [cytosol] + Glycylphenylalanine [cytosol] + H+ [cytosol] + phosphate [cytosol]
   Genes: g.2212.peg.1785 or g.2212.peg.1060 or (g.2212.peg.908 or g.2212.peg.218) or g.2212.peg.1295
   MetaNetX MNXR29610

63. Glycyl-L-proline transport via ABC system
   ATP [cytosol] + Glycylproline [extracellular space] + H2O [cytosol] => ADP [cytosol] + Glycylproline [cytosol] + H+ [cytosol] + phosphate [cytosol]
   Genes: g.2212.peg.1785 or g.2212.peg.1060 or (g.2212.peg.218 or g.2212.peg.908) or g.2212.peg.1295
   MetaNetX MNXR27780

64. Glycyl-L-tyrosine transport via ABC system
   ATP [cytosol] + Glycyl-L-tyrosine [extracellular space] + H2O [cytosol] => ADP [cytosol] + Glycyl-L-tyrosine [cytosol] + H+ [cytosol] + phosphate [cytosol]
   Genes: g.2212.peg.1785 or g.2212.peg.1060 or (g.2212.peg.218 or g.2212.peg.908) or g.2212.peg.1295
   MetaNetX MNXR29611

65. glutathione transport
   Reduced glutathione [extracellular space] => Reduced glutathione [cytosol]
   MetaNetX MNXR100449

66. H2O Transport via Diffusion
   H2O [extracellular space] <=> H2O [cytosol]
   MetaNetX MNXR98641

67. h2s transport (diffusion)
   Hydrogen sulfide [extracellular space] <=> Hydrogen sulfide [cytosol]
   MetaNetX MNXR31666

68. Heme transport via ABC system, EC 3.6.3.41
   ATP [cytosol] + H2O [cytosol] + Protoheme [extracellular space] => ADP [cytosol] + H+ [cytosol] + Protoheme [cytosol] + phosphate [cytosol]
   MetaNetX MNXR76153

69. Hydroxymethylpyrimidine transport via ABC
   4-Amino-5-hydroxymethyl-2-methylpyrimidine [extracellular space] + ATP [cytosol] + H2O [cytosol] => 4-Amino-5-hydroxymethyl-2-methylpyrimidine [cytosol] + ADP [cytosol] + H+ [cytosol] + phosphate [cytosol]
   Genes: 548476.7.1525_29.peg or 548476.7.1526_26.peg

70. Hypoxanthine transport irreversible
   Hypoxanthine [extracellular space] => Hypoxanthine [cytosol]
   Genes: g.2212.peg.2310

71. L-isoleucine reversible transport via proton symport
   H+ [extracellular space] + L-isoleucine [extracellular space] <=> H+ [cytosol] + L-isoleucine [cytosol]
   Genes: g.2212.peg.136
   MetaNetX MNXR3095

72. Transport of L-Isoleucine  via Sodium Symport
   L-isoleucine [extracellular space] + Sodium [extracellular space] => L-isoleucine [cytosol] + Sodium [cytosol]
   Genes: 548476.7.2216_27.peg
   MetaNetX MNXR100823

73. Inosine Transport in via Proton Symport, Reversible
   H+ [extracellular space] + Inosine [extracellular space] <=> H+ [cytosol] + Inosine [cytosol]
   Genes: g.2212.peg.1289
   MetaNetX MNXR100850

74. L-leucine reversible transport via proton symport
   H+ [extracellular space] + L-leucine [extracellular space] <=> H+ [cytosol] + L-leucine [cytosol]
   Genes: g.2212.peg.136
   MetaNetX MNXR3223

75. Transport of L-Leucine via Sodium Symport
   L-leucine [extracellular space] + Sodium [extracellular space] => L-leucine [cytosol] + Sodium [cytosol]
   Genes: 548476.7.2216_27.peg
   MetaNetX MNXR101056

76. L-Lactate Reversible Transport via Proton Symport
   H+ [extracellular space] + L-lactate [extracellular space] <=> H+ [cytosol] + L-lactate [cytosol]
   Genes: g.2212.peg.847 or g.2212.peg.185
   MetaNetX MNXR101277

77. na1[c]/malate symporter
   L-malate [extracellular space] + Sodium [extracellular space] <=> L-malate [cytosol] + Sodium [cytosol]
   Genes: g.2212.peg.1799
   MetaNetX MNXR27594

78. L-malate reversible transport via proton symport
   H+ [extracellular space] + L-malate [extracellular space] <=> H+ [cytosol] + L-malate [cytosol]
   Genes: g.2212.peg.1799
   MetaNetX MNXR3409

79. maltohexaose transport via ABC system
   ATP [cytosol] + H2O [cytosol] + Maltohexaose [extracellular space] => ADP [cytosol] + H+ [cytosol] + Maltohexaose [cytosol] + phosphate [cytosol]
   Genes: g.2212.peg.2451 or g.2212.peg.2561 or (g.2212.peg.238 or g.2212.peg.2048) or g.2212.peg.2125
   MetaNetX MNXR55687

80. Maltotriose transport via ABC system, EC 3.6.3
   ATP [cytosol] + H2O [cytosol] + maltotriose [extracellular space] => ADP [cytosol] + H+ [cytosol] + maltotriose [cytosol] + phosphate [cytosol]
   Genes: g.2212.peg.2451 and g.2212.peg.2561 and g.2212.peg.2125 and (g.2212.peg.2048 or g.2212.peg.238)
   MetaNetX MNXR55689

81. maltose transport via ABC system, EC 3.6.3.19
   ATP [cytosol] + H2O [cytosol] + Maltose [extracellular space] => ADP [cytosol] + H+ [cytosol] + Maltose [cytosol] + phosphate [cytosol]
   Genes: (g.2212.peg.2048 or g.2212.peg.238) or (g.2212.peg.604 and unknown gene and g.2212.peg.22) or (g.2212.peg.2451 and g.2212.peg.2561 and g.2212.peg.2125)
   MetaNetX MNXR3403

82. maltose transport via PEP:Pyr PTS
   Maltose [extracellular space] + Phosphoenolpyruvate [cytosol] => Maltose 6-phosphate [cytosol] + Pyruvate [cytosol]
   Genes: unknown gene and g.2212.peg.700 and unknown gene and g.2212.peg.668
   MetaNetX MNXR3404

83. D-mannose transport via PEP:Pyr PTS
   D-Mannose [extracellular space] + Phosphoenolpyruvate [cytosol] => D-Mannose 6-phosphate [cytosol] + Pyruvate [cytosol]
   Genes: g.2212.peg.284 and g.2212.peg.700 and g.2212.peg.284 and g.2212.peg.668 and g.2212.peg.284
   MetaNetX MNXR3429

84. L-methionyl-L-alanine transport via ABC system
   ATP [cytosol] + H2O [cytosol] + L-methionyl-L-alanine [extracellular space] => ADP [cytosol] + H+ [cytosol] + L-methionyl-L-alanine [cytosol] + phosphate [cytosol]
   Genes: g.2212.peg.1785 or g.2212.peg.1060 or (g.2212.peg.908 or g.2212.peg.218) or g.2212.peg.1295
   MetaNetX MNXR79907

85. D-methionine transport via ABC system
   ATP [cytosol] + H2O [cytosol] + D-Methionine [extracellular space] => ADP [cytosol] + H+ [cytosol] + D-Methionine [cytosol] + phosphate [cytosol]
   Genes: unknown gene and (g.2212.peg.2470 or g.2212.peg.2432) and g.2212.peg.2284
   MetaNetX MNXR3489

86. L-methionine S-oxide transport via ABC system
   ATP [cytosol] + H2O [cytosol] + L-Methionine Sulfoxide [extracellular space] => ADP [cytosol] + H+ [cytosol] + L-Methionine Sulfoxide [cytosol] + phosphate [cytosol]
   Genes: g.2212.peg.2284 and (g.2212.peg.2432 or g.2212.peg.2470) and unknown gene
   MetaNetX MNXR3496

87. L-methionine R-oxide transport via ABC system
   ATP [cytosol] + H2O [cytosol] + L-methionine-R-sulfoxide [extracellular space] => ADP [cytosol] + H+ [cytosol] + L-methionine-R-sulfoxide [cytosol] + phosphate [cytosol]
   Genes: unknown gene and (g.2212.peg.2432 or g.2212.peg.2470) and g.2212.peg.2284
   MetaNetX MNXR27805

88. L-methionine transport via ABC system
   ATP [cytosol] + H2O [cytosol] + L-methionine [extracellular space] => ADP [cytosol] + H+ [cytosol] + L-methionine [cytosol] + phosphate [cytosol]
   Genes: 548476.7.1403_25.peg or 548476.7.1404_25.peg or 548476.7.1405_23.peg or 548476.7.1406_24.peg or 548476.7.677_23.peg
   MetaNetX MNXR3503

89. Menaquinone Secretion/ Uptake (Menaquinone 8)
   Menaquinone 8 [cytosol] <=> Menaquinone 8 [extracellular space]

90. mannitol transport via PEP:Pyr PTS
   D-Mannitol [extracellular space] + Phosphoenolpyruvate [cytosol] => D-Mannitol 1-phosphate [cytosol] + Pyruvate [cytosol]
   Genes: g.2212.peg.700 and unknown gene and g.2212.peg.668 and unknown genes
   MetaNetX MNXR38088

91. manganese transport via ABC system, EC 3.6.3.35
   ATP [cytosol] + H2O [cytosol] + Mn2+ [extracellular space] => ADP [cytosol] + H+ [cytosol] + Mn2+ [cytosol] + phosphate [cytosol]
   Genes: g.2212.peg.1919 and g.2212.peg.1941 and g.2212.peg.1724 and unknown gene
   MetaNetX MNXR19986

92. manganese transport in via proton symport
   H+ [extracellular space] + Mn2+ [extracellular space] => H+ [cytosol] + Mn2+ [cytosol]
   Genes: g.2212.peg.679
   MetaNetX MNXR69476

93. Nicotinic acid transport by proton symport reversible
   H+ [cytosol] + Nicotinate [cytosol] <=> H+ [extracellular space] + Nicotinate [extracellular space]

94. Transport of Ammonium ion, EC 3.2.1.18
   Ammonium [extracellular space] <=> Ammonium [cytosol]
   MetaNetX MNXR82602

95. O2 Transport (Diffusion)
   O2 [extracellular space] <=> O2 [cytosol]
   MetaNetX MNXR102090

96. Octadecanoate transport via proton symport
   H+ [extracellular space] + octadecanoate (n-C18:0) [extracellular space] => H+ [cytosol] + octadecanoate (n-C18:0) [cytosol]
   MetaNetX MNXR3943

97. Oxalate secretion by diffusion
   oxalate(2-) [cytosol] => oxalate(2-) [extracellular space]

98. L-phenylalanine reversible transport via proton symport
   H+ [extracellular space] + L-phenylalanine [extracellular space] <=> H+ [cytosol] + L-phenylalanine [cytosol]
   Genes: 548476.7.1255_26.peg
   MetaNetX MNXR29122

99. phosphate transport via ABC system, EC 3.6.3.27
   ATP [cytosol] + H2O [cytosol] + phosphate [extracellular space] => ADP [cytosol] + H+ [cytosol] + 2 phosphate [cytosol]
   Genes: g.2212.peg.1460 and g.2212.peg.1094 and g.2212.peg.1145 and g.2212.peg.1249
   MetaNetX MNXR4293

100. Transport of Orthophosphate, EC 3.2.1.18
   H+ [extracellular space] + phosphate [extracellular space] <=> H+ [cytosol] + phosphate [cytosol]
   Genes: g.2212.peg.222
   MetaNetX MNXR4295

101. Pantothenate sodium symporter
   Sodium [extracellular space] + (R)-Pantothenate [extracellular space] => Sodium [cytosol] + (R)-Pantothenate [cytosol]
   Genes: 548476.7.301.peg
   MetaNetX MNXR103054

102. Diphosphate exporter
   Diphosphate [cytosol] => Diphosphate [extracellular space]
   Genes: g.2212.peg.222

103. Transport of Proline via Pat4
   L-proline [extracellular space] <=> L-proline [cytosol]
   Genes: g.2212.peg.1183
   MetaNetX MNXR4457

104. L-proline transport via ABC system
   ATP [cytosol] + H2O [cytosol] + L-proline [extracellular space] => ADP [cytosol] + H+ [cytosol] + phosphate [cytosol] + L-proline [cytosol]
   Genes: g.2212.peg.2141
   MetaNetX MNXR4453

105. L proline transport in via proton symport
   H+ [extracellular space] + L-proline [extracellular space] => H+ [cytosol] + L-proline [cytosol]
   Genes: g.2212.peg.1183

106. Pyridoxamine transport via ECF transporter
   ATP [cytosol] + H2O [cytosol] + Pyridoxamine [extracellular space] => ADP [cytosol] + H+ [cytosol] + phosphate [cytosol] + Pyridoxamine [cytosol]

107. Pyridoxine transport via ECF transporter
   ATP [cytosol] + H2O [cytosol] + Pyridoxine [extracellular space] => ADP [cytosol] + H+ [cytosol] + phosphate [cytosol] + Pyridoxine [cytosol]

108. Pyridoxal transport via ECF transporter
   ATP [cytosol] + H2O [cytosol] + Pyridoxal [extracellular space] => ADP [cytosol] + H+ [cytosol] + phosphate [cytosol] + Pyridoxal [cytosol]

109. salicin transport via PEP:Pyr PTS
   Phosphoenolpyruvate [cytosol] + Salicin [extracellular space] => Pyruvate [cytosol] + Salicin 6-phosphate [cytosol]
   Genes: g.2212.peg.1730 and g.2212.peg.1730 and g.2212.peg.668 and g.2212.peg.700 and g.2212.peg.1730
   MetaNetX MNXR55898

110. D sorbitol transport via PEPPyr PTS
   Phosphoenolpyruvate [cytosol] + D-glucitol [extracellular space] => Pyruvate [cytosol] + D-Sorbitol 6-phosphate [cytosol]
   Genes: unknown gene and g.2212.peg.700 and unknown genes and g.2212.peg.668
   MetaNetX MNXR4785

111. sulfate transport in via proton symport
   H+ [extracellular space] + sulfate [extracellular space] <=> H+ [cytosol] + sulfate [cytosol]
   Genes: g.2212.peg.2326
   MetaNetX MNXR4870

112. spermidine transport via ABC system, EC 3.6.3.31
   ATP [cytosol] + H2O [cytosol] + Spermidine [extracellular space] => ADP [cytosol] + H+ [cytosol] + phosphate [cytosol] + Spermidine [cytosol]
   MetaNetX MNXR29075

113. Dopamine transport out via proton symport
   H+ [cytosol] + Serotonin [cytosol] => H+ [extracellular space] + Serotonin [extracellular space]

114. Succintate transport via proton symport (3 H)
   3 H+ [extracellular space] + Succinate [extracellular space] => 3 H+ [cytosol] + Succinate [cytosol]
   Genes: unknown gene and g.2212.peg.215
   MetaNetX MNXR4948

115. succinate transport via proton symport
   H+ [extracellular space] + Succinate [extracellular space] <=> H+ [cytosol] + Succinate [cytosol]
   MetaNetX MNXR4949

116. sucrose transport via PEP:Pyr PTS, EC 2.7.1.69
   Phosphoenolpyruvate [cytosol] + Sucrose [extracellular space] => Pyruvate [cytosol] + Sucrose 6-phosphate [cytosol]
   Genes: g.2212.peg.668 and g.2212.peg.700 and g.2212.peg.1968 and g.2212.peg.1968
   MetaNetX MNXR4963

117. sulfate transport via ABC system, EC 3.6.3.25
   ATP [cytosol] + H2O [cytosol] + sulfate [extracellular space] => ADP [cytosol] + H+ [cytosol] + phosphate [cytosol] + sulfate [cytosol]
   Genes: g.2212.peg.2550
   MetaNetX MNXR4968

118. Thymidine Transport in via Proton Symport Reversible
   H+ [extracellular space] + Thymidine [extracellular space] <=> H+ [cytosol] + Thymidine [cytosol]
   Genes: g.2212.peg.1289
   MetaNetX MNXR5042

119. trehalose transport via PEP:Pyr PTS, EC 2.7.1.69
   Phosphoenolpyruvate [cytosol] + Trehalose [extracellular space] => Pyruvate [cytosol] + alpha,alpha-Trehalose 6-phosphate [cytosol]
   Genes: g.2212.peg.668 and unknown genes and g.2212.peg.700
   MetaNetX MNXR5126

120. L-tryptophan reversible transport via proton symport
   H+ [extracellular space] + L-tryptophan [extracellular space] <=> H+ [cytosol] + L-tryptophan [cytosol]
   Genes: 548476.7.1255_26.peg
   MetaNetX MNXR5145

121. Tryptamine transport out via proton symport
   H+ [cytosol] + Tryptamine [cytosol] => H+ [extracellular space] + Tryptamine [extracellular space]

122. L-tyrosine reversible transport via proton symport
   H+ [extracellular space] + L-tyrosine [extracellular space] <=> H+ [cytosol] + L-tyrosine [cytosol]
   Genes: 548476.7.1255_26.peg
   MetaNetX MNXR5180

123. Uridine Transport in via Proton Symport Reversible
   H+ [extracellular space] + Uridine [extracellular space] <=> H+ [cytosol] + Uridine [cytosol]
   Genes: g.2212.peg.1289
   MetaNetX MNXR5310

124. L-valine reversible transport via proton symport
   H+ [extracellular space] + L-valine [extracellular space] <=> H+ [cytosol] + L-valine [cytosol]
   Genes: g.2212.peg.136
   MetaNetX MNXR5323

125. L-Valine Transport in via Sodium Symport
   Sodium [extracellular space] + L-valine [extracellular space] => Sodium [cytosol] + L-valine [cytosol]
   Genes: 548476.7.2216_27.peg
   MetaNetX MNXR105189

126. Y+Lat2 Utilized Transport
   L-arginine [extracellular space] + Ornithine [cytosol] <=> L-arginine [cytosol] + Ornithine [extracellular space]
   Genes: 548476.7.418.peg
   MetaNetX MNXR30738

127. Major Facilitator(MFS) TCDB:2.A.1.14.6
   Chloride [extracellular space] <=> Chloride [cytosol]
   MetaNetX MNXR1218

128. Major Facilitator (Mfs) Tcdb:2.A.18.8.1
   H+ [extracellular space] + L-serine [extracellular space] => H+ [cytosol] + L-serine [cytosol]
   Genes: g.2212.peg.2007

129. Major Facilitator (Mfs) Tcdb:2.A.1.44.1
   L-serine [extracellular space] <=> L-serine [cytosol]
   Genes: 548476.7.1163_12.peg or 548476.7.1251_12.peg or 548476.7.1299_11.peg
   MetaNetX MNXR104354

130. cadmium transport out via antiport, reversible
   Cadmium [cytosol] + H+ [extracellular space] + potassium [extracellular space] <=> Cadmium [extracellular space] + H+ [cytosol] + potassium [cytosol]
   Genes: g.2212.peg.1367
   MetaNetX MNXR79902

131. potassium transport via uniport reversible (facilitated diffusion)
   potassium [extracellular space] <=> potassium [cytosol]
   MetaNetX MNXR3189

132. potassium proton antiporter irreversible
   H+ [extracellular space] + potassium [cytosol] => H+ [cytosol] + potassium [extracellular space]
   Genes: g.2212.peg.178 or g.2212.peg.83

133. Zinc transport out via antiport
   H+ [extracellular space] + potassium [extracellular space] + Zinc [cytosol] <=> H+ [cytosol] + potassium [cytosol] + Zinc [extracellular space]
   Genes: g.2212.peg.1367
   MetaNetX MNXR27629

134. zinc transport via ABC system, EC 3.6.3.5
   ATP [cytosol] + H2O [cytosol] + Zinc [extracellular space] => ADP [cytosol] + H+ [cytosol] + phosphate [cytosol] + Zinc [cytosol]
   Genes: (g.2212.peg.1420 or g.2212.peg.131) and g.2212.peg.1985 and (g.2212.peg.1728 or g.2212.peg.870 or g.2212.peg.1948)
   MetaNetX MNXR5385

135. magnesium transport via ABC system, EC 3.6.3.2
   ATP [cytosol] + H2O [cytosol] + magnesium [extracellular space] => ADP [cytosol] + H+ [cytosol] + magnesium [cytosol] + phosphate [cytosol]
   MetaNetX MNXR3513

136. magnesium transport in/out via permease (no H+)
   magnesium [cytosol] <=> magnesium [extracellular space]
   Genes: g.2212.peg.819
   MetaNetX MNXR3516

137. propionate transport in via proton symport irreversible
   H+ [extracellular space] + Propionate [extracellular space] => H+ [cytosol] + Propionate [cytosol]

138. Propionate transport via proton symport reversible
   H+ [cytosol] + Propionate [cytosol] <=> H+ [extracellular space] + Propionate [extracellular space]

Subsystem: Transport, extracellular